Organism: Yarrowia lipolytica CLIB122. Proteins placed by automatic annotation (unreviewed entries).

Member: galactokinase (EC 2.7.1.6). Genes: YALI0_C13090g (Q6CC28)
  alpha-D-galactose + ATP = alpha-D-galactose 1-phosphate + ADP + H(+) [RHEA:13553]
Member: UDP-glucose 4-epimerase (EC 5.1.3.2). Genes: YALI0_E26829g (Q6C4H2)
  UDP-alpha-D-glucose = UDP-alpha-D-galactose [RHEA:22168]
Other members. Genes: YALI0_F23947g (Q6C0K3)

Pathway: galactose metabolism (carbohydrate metabolism) in Yarrowia lipolytica CLIB122.
